Organism: Edwardsiella tarda FL6-60. Proteins placed by automatic annotation (unreviewed entries).

Member: glucuronate isomerase (EC 5.3.1.12). Genes: uxaC (ETAF_0389, A0A0H3DMH3)
  D-glucuronate = D-fructuronate [RHEA:13049]
  aldehydo-D-galacturonate = keto-D-tagaturonate [RHEA:27702]
Member: mannonate dehydratase (EC 4.2.1.8). Genes: uxuA (ETAF_2066, A0A0H3DU64)
  D-mannonate = 2-dehydro-3-deoxy-D-gluconate + H2O [RHEA:20097]

Pathway: pentose and glucuronate interconversion (carbohydrate metabolism) in Edwardsiella tarda FL6-60.
